XMP biosynthesis via de novo pathway in Petrotoga mexicana DSM 14811

Class: Purine metabolism. Proteins placed by automatic annotation (unreviewed entries).

Sub-pathway: XMP from IMP
Step 1 of 1: IMP dehydrogenase (EC 1.1.1.205). Genes: guaB (X927_04480, A0A2K1PAU1)
  IMP + NAD(+) + H2O = XMP + NADH + H(+) [RHEA:11708]
